Organism: Brassica rapa
Source: MapMan bin assignment (PLAZA 5.0)

Genes assigned to this bin (1):
- BraA05t22350Z

MapMan bin: External stimuli response > symbiont > symbiosis signalling pathway > NSP1-NSP2 nodulation initiation complex > component NSP1
Identifier: 26.10.1.6.1
Parent bin: External stimuli response > symbiont > symbiosis signalling pathway > NSP1-NSP2 nodulation initiation complex
